Protein glycosylation in Galdieria sulphuraria

Class: Protein modification. Proteins placed by automatic annotation (unreviewed entries).

Member: alpha-1,3-mannosyl-glycoprotein 2-beta-N-acetylglucosaminyltransferase (EC 2.4.1.101). Genes: Gasu_02010 (M2X8H1)
  N(4)-(alpha-D-Man-(1->3)-[alpha-D-Man-(1->3)-[alpha-D-Man-(1->6)]-alpha-D-Man-(1->6)]-beta-D-Man-(1->4)-beta-D-GlcNAc-(1->4)-beta-D-GlcNAc)-L-asparaginyl-[protein] (N-glucan mannose isomer 5A1,2) + UDP-N-acetyl-alpha-D-glucosamine = N(4)-{beta-D-GlcNAc-(1->2)-alpha-D-Man-(1->3)-[alpha-D-Man-(1->3)-[alpha-D-Man-(1->6)]-alpha-D-Man-(1->6)]-beta-D-Man-(1->4)-beta-D-GlcNAc-(1->4)-beta-D-GlcNAc}-L-asparaginyl-[protein] + UDP + H(+) [RHEA:11456]
Member: alpha-1,6-mannosyl-glycoprotein 2-beta-N-acetylglucosaminyltransferase (EC 2.4.1.143). Genes: Gasu_16260 (M2Y5J8)
  an N(4)-{beta-D-GlcNAc-(1->2)-alpha-D-Man-(1->3)-[alpha-D-Man-(1->6)]-beta-D-Man-(1->4)-beta-D-GlcNAc-(1->4)-beta-D-GlcNAc}-L-asparaginyl-[protein] + UDP-N-acetyl-alpha-D-glucosamine = N(4)-{beta-D-GlcNAc-(1->2)-alpha-D-Man-(1->3)-[beta-D-GlcNAc-(1->2)-alpha-D-Man-(1->6)]-beta-D-Man-(1->4)-beta-D-GlcNAc-(1->4)-beta-D-GlcNAc}-L-asparaginyl-[protein] + UDP + H(+) [RHEA:12941]
Member: UDP-N-acetylglucosamine--dolichyl-phosphate N-acetylglucosaminephosphotransferase (EC 2.7.8.15). Genes: Gasu_28560 (M2X0J8)
  a di-trans,poly-cis-dolichyl phosphate + UDP-N-acetyl-alpha-D-glucosamine = an N-acetyl-alpha-D-glucosaminyl-diphospho-di-trans,poly-cis-dolichol + UMP [RHEA:13289]
Member: dolichyl-phosphate beta-D-mannosyltransferase (EC 2.4.1.83). Genes: Gasu_20330 (M2X2F8)
  a di-trans,poly-cis-dolichyl phosphate + GDP-alpha-D-mannose = a di-trans,poly-cis-dolichyl beta-D-mannosyl phosphate + GDP [RHEA:21184]
Member: dolichyl-diphosphooligosaccharide--protein glycotransferase (EC 2.4.99.18). Genes: Gasu_35460 (M2W036)
  a di-trans,poly-cis-dolichyl diphosphooligosaccharide + L-asparaginyl-[protein] = N(4)-(oligosaccharide-(1->4)-N-acetyl-beta-D-glucosaminyl-(1->4)-N-acetyl-beta-D-glucosaminyl)-L-asparaginyl-[protein] + a di-trans,poly-cis-dolichyl diphosphate + H(+) [RHEA:22980]
Member: GDP-Man:Man2GlcNAc2-PP-dolichol alpha-1,6-mannosyltransferase (EC 2.4.1.257); GDP-Man:Man1GlcNAc2-PP-dolichol alpha-1,3-mannosyltransferase (EC 2.4.1.132). Genes: Gasu_57500 (M2XT59)
  an alpha-D-Man-(1->3)-beta-D-Man-(1->4)-beta-D-GlcNAc-(1->4)-alpha-D-GlcNAc-diphospho-di-trans,poly-cis-dolichol + GDP-alpha-D-mannose = an alpha-D-Man-(1->3)-[alpha-D-Man-(1->6)]-beta-D-Man-(1->4)-beta-D-GlcNAc-(1->4)-alpha-D-GlcNAc-diphospho-di-trans,poly-cis-dolichol + GDP + H(+) [RHEA:29519]
  a beta-D-Man-(1->4)-beta-D-GlcNAc-(1->4)-alpha-D-GlcNAc-diphospho-di-trans,poly-cis-dolichol + GDP-alpha-D-mannose = an alpha-D-Man-(1->3)-beta-D-Man-(1->4)-beta-D-GlcNAc-(1->4)-alpha-D-GlcNAc-diphospho-di-trans,poly-cis-dolichol + GDP + H(+) [RHEA:29515]
Member: GDP-Man:Man3GlcNAc2-PP-dolichol alpha-1,2-mannosyltransferase (EC 2.4.1.131). Genes: Gasu_42280 (M2WW48)
  an alpha-D-Man-(1->3)-[alpha-D-Man-(1->6)]-beta-D-Man-(1->4)-beta-D-GlcNAc-(1->4)-alpha-D-GlcNAc-diphospho-di-trans,poly-cis-dolichol + 2 GDP-alpha-D-mannose = an alpha-D-Man-(1->2)-alpha-D-Man-(1->2)-alpha-D-Man-(1->3)-[alpha-D-Man-(1->6)]-beta-D-Man-(1->4)-beta-D-GlcNAc-(1->4)-alpha-D-GlcNAc-diphospho-di-trans,poly-cis-dolichol + 2 GDP + 2 H(+) [RHEA:29523]
Member: dolichyl-P-Man:Man7GlcNAc2-PP-dolichol alpha-1,6-mannosyltransferase (EC 2.4.1.260). Genes: Gasu_59850 (M2X987)
  an alpha-D-Man-(1->2)-alpha-D-Man-(1->2)-alpha-D-Man-(1->3)-[alpha-D-Man-(1->2)-alpha-D-Man-(1->3)-alpha-D-Man-(1->6)]-beta-D-Man-(1->4)-beta-D-GlcNAc-(1->4)-alpha-D-GlcNAc-diphospho-di-trans,poly-cis-dolichol + a di-trans,poly-cis-dolichyl beta-D-mannosyl phosphate = an alpha-D-Man-(1->2)-alpha-D-Man-(1->2)-alpha-D-Man-(1->3)-[alpha-D-Man-(1->2)-alpha-D-Man-(1->3)-[alpha-D-Man-(1->6)]-alpha-D-Man-(1->6)]-beta-D-Man-(1->4)-beta-D-GlcNAc-(1->4)-alpha-D-GlcNAc-diphospho-di-trans,poly-cis-dolichol + a di-trans,poly-cis-dolichyl phosphate + H(+) [RHEA:29535]
Other members. Genes: Gasu_55730 (M2VUB7), Gasu_44130 (M2VXR2), Gasu_35050 (M2W0H7), Gasu_29180 (M2W1Y7), Gasu_20380 (M2W494), Gasu_16800 (M2W581), Gasu_04740 (M2W955), Gasu_02570 (M2X7H8), Gasu_21700 (M2XK40), Gasu_44150 (M2XWS2), Gasu_29940 (M2Y0U8), Gasu_19630 (M2Y443), Gasu_16010 (M2Y5G7), Gasu_08940 (M2Y709), Gasu_01530 (M2Y9P6)
